# Propanoate metabolism - Candidatus Purcelliella pentastirinorum
KEGG pathway ppet00640
Organism: Candidatus Purcelliella pentastirinorum (Prokaryotes > Bacteria > Enterobacteria > Purcelliella)
Projected from a reference pathway through KEGG orthologs, so not all of it need apply to this organism.
Class: Metabolism > Carbohydrate metabolism

## Reactions
  Enzyme N6-(dihydrolipoyl)lysine => Enzyme N6-(lipoyl)lysine. Enzyme N6-(dihydrolipoyl)lysine + NAD+ <=> Enzyme N6-(lipoyl)lysine + NADH + H+ (R07618, EC 1.8.1.4). Catalysed by dihydrolipoyl dehydrogenase: C9I82_254.
  Acetyl-CoA => Malonyl-CoA. ATP + Acetyl-CoA + HCO3- <=> ADP + Orthophosphate + Malonyl-CoA (R00742, EC 6.4.1.2). Catalysed by acetyl-CoA carboxylase, biotin carboxylase subunit: C9I82_136; acetyl-CoA carboxylase carboxyl transferase subunit alpha: C9I82_064; acetyl-CoA carboxylase carboxyl transferase subunit beta: C9I82_296; acetyl-CoA carboxylase biotin carboxyl carrier protein: C9I82_135.
